RNA biosynthesis > RNA polymerase II-dependent transcription > transcription elongation > SPT4-SPT5 transcription elongation complex > component SPT5
Lotus japonicus, MapMan bin assignment (PLAZA 5.0)

Identifier: 15.3.5.3.2
Parent bin: RNA biosynthesis > RNA polymerase II-dependent transcription > transcription elongation > SPT4-SPT5 transcription elongation complex

Genes assigned to this bin (1):
- Lj1g0017948
